Carbohydrate-active enzymes of one genome, by CAZy family (locus or protein name [GenBank protein]).
Glycoside Hydrolases (GH) in 28 proteins; GlycosylTransferases (GT) in 37 proteins; Polysaccharide Lyases (PL) in 4 proteins; Carbohydrate Esterases (CE) in 4 proteins; Auxiliary Activitys (AA) in 1 proteins; Carbohydrate-Binding Modules (CBM) in 9 proteins

GH3 (3): MRN1_4368 (BglX) [CAN1604038.1]; MRN1_1454 (BglX) [CAN1599597.1]; MRN1_1964 (NagZ) [CAN1600107.1]
GH8 (2): MRN1_2499 (fragment) [CAN1600642.1]; MRN1_2347 (BcsZ) [CAN1600490.1]
GH13 (4): MRN1_3042 [CAN1601391.1]; MRN1_1089 (TreC) [CAN1598956.1]; MRN1_2140 [CAN1600283.1]; MRN1_2139 (GlgE) [CAN1600282.1]
GH15 (1): MRN1_3761 [CAN1602830.1]
GH23 (3): MRN1_1949 [CAN1600092.1]; MRN1_1792 [CAN1599935.1]; MRN1_4404 (MltF) [CAN1604110.1]
GH23+CBM50+CBM50 (1): MRN1_3240 (MltD) [CAN1601787.1]
GH32 (1): MRN1_2614 (SacA) [CAN1600757.1]
GH37 (1): MRN1_2507 (TreA) [CAN1600650.1]
GH73 (1): MRN1_1656 (FlgJ) [CAN1599799.1]
GH77 (1): MRN1_3041 [CAN1601389.1]
GH102 (1): MRN1_5140 [CAN1605569.1]
GH103 (2): MRN1_4773 [CAN1604842.1]; MRN1_4780 (MltB) [CAN1604856.1]
GH186 (3): MRN1_4366 (OpgD) [CAN1604034.1]; MRN1_1122 (OpgD) [CAN1599138.1]; MRN1_0384 (OpgG) [CAN1594732.1]
GT1 (1): MRN1_3175 [CAN1601657.1]
GT2 (10): MRN1_0385 (OpgH) [CAN1594738.1]; MRN1_0505 [CAN1595458.1]; MRN1_0460 [CAN1595188.1]; MRN1_3646 [CAN1602600.1]; MRN1_0155 (PgaC) [CAN1593279.1]; MRN1_2345 (BcsA) [CAN1600488.1]; MRN1_1660 [CAN1599803.1]; MRN1_2497 (BcsA) [CAN1600640.1]; MRN1_4442 (AlG) [CAN1604186.1]; MRN1_3647 [CAN1602602.1]
GT2+GT2+GT4 (1): MRN1_1659 [CAN1599802.1]
GT2+GT4 (1): MRN1_1646 [CAN1599789.1]
GT4 (5): MRN1_3644 [CAN1602596.1]; MRN1_0499 (WaaG) [CAN1595422.1]; MRN1_4309 [CAN1603920.1]; MRN1_0915 [CAN1597912.1]; MRN1_1767 [CAN1599910.1]
GT5 (1): MRN1_3039 (GlgA) [CAN1601385.1]
GT9 (2): MRN1_0498 (WaaC) [CAN1595416.1]; MRN1_0497 (WaaF) [CAN1595410.1]
GT19 (1): MRN1_1196 (LpxB) [CAN1599339.1]
GT28 (1): MRN1_4475 (MurG) [CAN1604252.1]
GT30 (1): MRN1_0524 (WaaA) [CAN1595572.1]
GT35 (1): MRN1_0358 (GlgP) [CAN1594574.1]
GT44 (1): MRN1_0638 [CAN1596261.1]
GT51 (2): MRN1_5202 (MtgA) [CAN1605693.1]; MRN1_4615 (MrcB) [CAN1604526.1]
GT104 (1): MRN1_1812 (EarP) [CAN1599955.1]
GT119 (2): MRN1_4781 (MrdB) [CAN1604858.1]; MRN1_4476 (FtsW) [CAN1604254.1]
GT121 (2): MRN1_3645 [CAN1602598.1]; MRN1_0509 [CAN1595482.1]
GTnc (2): MRN1_2592 [CAN1600735.1]; MRN1_0508 [CAN1595476.1]
PL5 (1): MRN1_4448 (AlgL) [CAN1604198.1]
PL7 (3): MRN1_5123 [CAN1605535.1]; MRN1_5124 [CAN1605537.1]; MRN1_3482 [CAN1602270.1]
CE4 (1): MRN1_4005 [CAN1603312.1]
CE4+GH153 (1): MRN1_0154 (PgaB) [CAN1593272.1]
CE9 (1): MRN1_4397 [CAN1604096.1]
CE11 (1): MRN1_4469 (LpxC) [CAN1604240.1]
AA10+CBM73 (1): MRN1_0431 (GbpA) [CAN1595014.1]
CBM48+GH13 (3): MRN1_2141 (GlgB) [CAN1600284.1]; MRN1_3040 (TreZ) [CAN1601387.1]; MRN1_3044 (GlgX) [CAN1601395.1]
CBM50 (4): MRN1_0285 (KbP) [CAN1594134.1]; MRN1_1214 [CAN1599357.1]; MRN1_0553 (AmiC) [CAN1595746.1]; MRN1_0066 [CAN1592728.1]

This is Pseudomonas mediterranea isolate MRN1.